A KEGG organism pathway
Organism: Litchfieldia suaedae (Prokaryotes > Bacteria > Bacilli > Litchfieldia)
Derived from the reference map by orthology, which does not show that the pathway is active here.

Genes:
  pfkA (IM538_18700): 6-phosphofructokinase [K00850; EC 2.7.1.11]
  pnp (IM538_11075): polyribonucleotide nucleotidyltransferase [K00962; EC 2.7.7.8]
  eno (IM538_20780): phosphopyruvate hydratase [K01689; EC 4.2.1.11]
  rho (IM538_22705): transcription termination factor Rho [K03628]
  recQ (IM538_09485): DNA helicase RecQ [K03654; EC 5.6.2.4]
  IM538_15945: RecQ family ATP-dependent DNA helicase [K03654; EC 5.6.2.4]
  hfq (IM538_11275): host factor-I protein [K03666]
  dnaK (IM538_17515): molecular chaperone DnaK [K04043]
  groL (IM538_01375): chaperonin GroEL [K04077; EC 5.6.1.7]
  IM538_01145: DEAD/DEAH box helicase [K05592; EC 5.6.2.7]
  IM538_07380: DEAD/DEAH box helicase [K05592; EC 5.6.2.7]
  IM538_23000: DEAD/DEAH box helicase [K05592; EC 5.6.2.7]
  rnr (IM538_20760): ribonuclease R [K12573; EC 3.1.13.1]
  rny (IM538_11205): ribonucrease Y [K18682; EC 3.1.-.-]

The pathway described above: RNA degradation - Litchfieldia suaedae
KEGG pathway csua03018
Class: Genetic Information Processing > Folding, sorting and degradation
